L-serine biosynthesis in Methanococcus vannielii SB

Class: Amino-acid biosynthesis. Proteins placed by automatic annotation (unreviewed entries).

Sub-pathway: L-serine from 3-phospho-D-glycerate
Step 1 of 3: phosphoglycerate dehydrogenase (EC 1.1.1.95). Genes: Mevan_0900 (A6UQN3)
  (2R)-3-phosphoglycerate + NAD(+) = 3-phosphooxypyruvate + NADH + H(+) [RHEA:12641]

Not placed at a step:
Other members. Genes: Mevan_1695 (A6USW5)
